# Micromonospora sp. LH3U1

Carbohydrate-active enzymes of this genome, by CAZy family (locus or protein name [GenBank protein]).
Taxonomy ID: 3018339
Lineage: cellular organisms; Bacteria; Bacillati; Actinomycetota; Actinomycetes; Micromonosporales; Micromonosporaceae; Micromonospora; unclassified Micromonospora
Glycoside Hydrolases (GH) in 157 proteins; GlycosylTransferases (GT) in 70 proteins; Polysaccharide Lyases (PL) in 5 proteins; Carbohydrate Esterases (CE) in 17 proteins; Auxiliary Activitys (AA) in 4 proteins; Carbohydrate-Binding Modules (CBM) in 125 proteins

GH1
  PCA76_22270 [WCN79696.1]
  PCA76_08300 [WCN83045.1]
  PCA76_24970 [WCN80169.1]
  PCA76_29965 [WCN81064.1]
  PCA76_22470 [WCN79734.1]
GH2
  PCA76_06445 [WCN82709.1]
  PCA76_12960 [WCN83882.1]
  PCA76_21455 [WCN79573.1]
GH2+CBM42
  PCA76_13955 [WCN84066.1]
GH3
  PCA76_21340 [WCN79550.1]
  PCA76_06205 [WCN82663.1]
  PCA76_25050 [WCN84737.1]
  PCA76_11420 [WCN83611.1]
  PCA76_19080 [WCN79123.1]
GH3+CBM6
  PCA76_06105 [WCN82644.1]
GH5+CBM2
  PCA76_07680 [WCN82933.1]
  PCA76_08615 [WCN83097.1]
GH6+CBM2
  PCA76_09450 [WCN83250.1]
GH9+CBM3+CBM2
  PCA76_08350 [WCN83055.1]
GH10
  PCA76_09980 [WCN83351.1]
GH10+CBM13
  PCA76_09765 [WCN83312.1]
GH10+CBM13+GH62
  PCA76_12880 [WCN83867.1]
GH10+CBM2
  PCA76_19105 [WCN79127.1]
  PCA76_16045 [WCN84450.1]
  PCA76_19035 [WCN84670.1]
GH11+CBM2
  PCA76_13630 [WCN84004.1]
GH12+CBM2
  PCA76_05740 [WCN82580.1]
GH13
  PCA76_27305 [WCN84768.1]
  PCA76_03920 [WCN82245.1]
  PCA76_26740 [WCN84761.1]
  PCA76_25195 [WCN80212.1]
  PCA76_10765 [WCN83494.1]
  PCA76_01085 (fragment) [WCN81732.1]
  PCA76_15110 (TreY) [WCN84282.1]
GH13+CBM41+CBM41+CBM48+GH13
  PCA76_22765 (PulA) [WCN79787.1]
GH15
  PCA76_11235 [WCN83580.1]
  PCA76_20940 [WCN79479.1]
  PCA76_06145 [WCN82652.1]
  PCA76_26390 (OtsB) [WCN84755.1]
  PCA76_05705 [WCN82574.1]
  PCA76_09590 [WCN83277.1]
GH16+CBM13
  PCA76_10195 [WCN83389.1]
  PCA76_31815 [WCN81394.1]
GH16+CBM6
  PCA76_27325 [WCN80586.1]
GH18
  PCA76_19880 [WCN79275.1]
GH18+CBM13
  PCA76_16120 [WCN84464.1]
GH20+CBM13
  PCA76_08790 [WCN83129.1]
GH20+CBM32+CBM13
  PCA76_08860 [WCN83143.1]
GH25
  PCA76_04270 [WCN82307.1]
  PCA76_05900 [WCN82609.1]
GH26
  PCA76_11965 [WCN83712.1]
  PCA76_27645 [WCN80642.1]
GH27
  PCA76_21435 [WCN79569.1]
  PCA76_03090 [WCN82094.1]
GH27+CBM13
  PCA76_10110 [WCN83373.1]
GH30+CBM2
  PCA76_10955 [WCN83531.1]
GH31
  PCA76_22465 (YicI) [WCN79733.1]
GH31+CBM32
  PCA76_08780 [WCN83127.1]
GH31+CBM35
  PCA76_21450 [WCN79572.1]
GH33
  PCA76_08765 [WCN83124.1]
GH35
  PCA76_18625 [WCN79034.1]
GH35+CBM13
  PCA76_08770 [WCN83125.1]
GH36
  PCA76_03085 [WCN82093.1]
  PCA76_08635 [WCN83100.1]
GH36+CBM32
  PCA76_08855 [WCN83142.1]
GH39+CBM13
  PCA76_09745 [WCN83308.1]
GH42
  PCA76_08655 [WCN83104.1]
  PCA76_19050 [WCN79117.1]
GH43
  PCA76_09660 [WCN83291.1]
  PCA76_17115 [WCN78755.1]
  PCA76_15185 [WCN84297.1]
  PCA76_29685 [WCN81012.1]
GH43+CBM42
  PCA76_13385 [WCN83962.1]
  PCA76_16035 [WCN84449.1]
GH43+CBM6+CBM22
  PCA76_16040 [WCN84645.1]
GH43+CBM91
  PCA76_19970 [WCN79293.1]
GH44+CBM2
  PCA76_21660 [WCN79585.1]
GH51
  PCA76_29665 [WCN81008.1]
GH51+CBM2
  PCA76_19940 [WCN79287.1]
GH54+CBM13
  PCA76_09710 [WCN83301.1]
GH55
  PCA76_18830 [WCN79075.1]
GH63
  PCA76_14290 [WCN84128.1]
  PCA76_09720 [WCN83303.1]
GH65
  PCA76_01185 [WCN81748.1]
  PCA76_02730 [WCN82026.1]
GH67
  PCA76_19045 [WCN79116.1]
GH76
  PCA76_21425 [WCN79567.1]
GH77
  PCA76_22320 (MalQ) [WCN79706.1]
GH78
  PCA76_19850 [WCN79269.1]
GH81
  PCA76_16055 [WCN84452.1]
GH84
  PCA76_15075 [WCN84276.1]
GH87
  PCA76_10335 [WCN83415.1]
GH87+CBM32+CBM32
  PCA76_01090 [WCN81733.1]
GH95
  PCA76_13595 [WCN83997.1]
GH95+CBM13
  PCA76_08870 [WCN83145.1]
GH97+CBM13
  PCA76_21440 [WCN79570.1]
GH114
  PCA76_06830 [WCN82776.1]
GH121
  PCA76_09665 [WCN83292.1]
GH127
  PCA76_09635 [WCN83286.1]
GH128
  PCA76_19855 [WCN79270.1]
  PCA76_03185 [WCN82112.1]
GH130
  PCA76_03160 [WCN82108.1]
GH133
  PCA76_22415 [WCN79724.1]
GH136+CBM32
  PCA76_18655 [WCN79040.1]
GH146
  PCA76_09655 [WCN83290.1]
GH146+CBMnc
  PCA76_16030 [WCN84448.1]
GH176
  PCA76_30110 [WCN81092.1]
  PCA76_10485 [WCN83445.1]
  PCA76_15295 [WCN84631.1]
  PCA76_14940 [WCN84253.1]
  PCA76_26555 [WCN80443.1]
GH183
  PCA76_20470 [WCN79390.1]
GH184
  PCA76_11075 [WCN83550.1]
  PCA76_07145 [WCN82839.1]
  PCA76_14855 [WCN84237.1]
  PCA76_16910 [WCN78716.1]
  PCA76_15000 [WCN84265.1]
  PCA76_30995 [WCN81253.1]
  PCA76_28545 [WCN80801.1]
  PCA76_16955 [WCN78725.1]
  PCA76_14430 [WCN84155.1]
  PCA76_25820 [WCN80323.1]
  PCA76_14840 [WCN84234.1]
GH195+CBM32+CBM32
  PCA76_18815 [WCN79072.1]
GHnc
  PCA76_23195 [WCN79863.1]
  PCA76_29710 [WCN84794.1]
  PCA76_22410 [WCN79723.1]
  PCA76_13700 [WCN84016.1]
  PCA76_20475 [WCN79391.1]
GHnc+CBM50
  PCA76_14610 [WCN84188.1]
GHnc+GHnc+CBM13
  PCA76_09405 [WCN83241.1]
GT1
  PCA76_17580 (fragment) [WCN78842.1]
  PCA76_12010 (fragment) [WCN83719.1]
  PCA76_06155 [WCN82653.1]
  PCA76_12005 (fragment) [WCN83718.1]
GT2
  PCA76_28295 [WCN80758.1]
  PCA76_29220 [WCN80922.1]
  PCA76_27650 [WCN80643.1]
  PCA76_05885 [WCN82606.1]
  PCA76_15900 [WCN84422.1]
  PCA76_15035 [WCN84270.1]
  PCA76_12015 [WCN83720.1]
  PCA76_16200 [WCN78588.1]
  PCA76_10610 [WCN83466.1]
  PCA76_31920 [WCN81409.1]
  PCA76_15910 [WCN84424.1]
  PCA76_02705 [WCN82021.1]
  PCA76_18530 [WCN79017.1]
  PCA76_15080 [WCN84277.1]
  PCA76_11335 [WCN83596.1]
  PCA76_19305 [WCN79165.1]
  PCA76_03945 [WCN82250.1]
GT4
  PCA76_12475 [WCN83796.1]
  PCA76_10790 (GlgA) [WCN83499.1]
  PCA76_08215 [WCN83028.1]
  PCA76_22420 [WCN79725.1]
  PCA76_10855 [WCN83511.1]
  PCA76_31625 [WCN84823.1]
  PCA76_05890 (fragment) [WCN82607.1]
  PCA76_10885 [WCN83517.1]
  PCA76_03145 [WCN82105.1]
  PCA76_13675 [WCN84012.1]
  PCA76_29925 (MshA) [WCN81057.1]
  PCA76_16970 [WCN78728.1]
  PCA76_10880 [WCN83516.1]
  PCA76_05880 [WCN82605.1]
  PCA76_10830 [WCN83506.1]
  PCA76_13715 [WCN84019.1]
  PCA76_04795 [WCN82401.1]
  PCA76_11550 [WCN83635.1]
  PCA76_11355 [WCN83600.1]
  PCA76_27740 [WCN80658.1]
  PCA76_10840 [WCN83508.1]
  PCA76_03150 [WCN82106.1]
  PCA76_15390 [WCN84332.1]
  PCA76_05810 [WCN82593.1]
  PCA76_32030 [WCN81431.1]
  PCA76_24300 [WCN80051.1]
  PCA76_10915 [WCN83523.1]
  PCA76_27450 [WCN84771.1]
GT9
  PCA76_11375 [WCN83603.1]
GT20
  PCA76_24230 [WCN80039.1]
  PCA76_26385 [WCN80418.1]
GT26
  PCA76_00335 [WCN81596.1]
GT28
  PCA76_23830 (MurG) [WCN79974.1]
GT39
  PCA76_03775 [WCN84512.1]
GT51
  PCA76_32475 [WCN81511.1]
  PCA76_26410 [WCN80421.1]
  PCA76_22610 [WCN79759.1]
  PCA76_31255 [WCN81298.1]
  PCA76_27105 [WCN80548.1]
GT81
  PCA76_15395 [WCN84635.1]
GT87
  PCA76_32375 [WCN81491.1]
  PCA76_06025 [WCN82631.1]
  PCA76_07375 [WCN82880.1]
GT119
  PCA76_23835 [WCN84718.1]
GT121
  PCA76_13680 [WCN84013.1]
GTnc
  PCA76_11350 [WCN83599.1]
  PCA76_10545 [WCN84580.1]
  PCA76_02435 [WCN81973.1]
PL1
  PCA76_17890 [WCN78899.1]
  PCA76_09890 [WCN83336.1]
CE1
  PCA76_24560 [WCN80098.1]
CE1+CBM2
  PCA76_19040 [WCN79115.1]
  PCA76_09755 [WCN83310.1]
CE3+CBM13
  PCA76_10305 [WCN83409.1]
CE3+CBM2
  PCA76_19100 [WCN84671.1]
CE4
  PCA76_30150 [WCN81098.1]
  PCA76_27165 [WCN80559.1]
  PCA76_01020 [WCN81720.1]
CE4+CBM2
  PCA76_14000 [WCN84075.1]
CE4+GT2
  PCA76_27520 [WCN80618.1]
CE7
  PCA76_08925 [WCN83156.1]
  PCA76_19090 [WCN79125.1]
CE9
  PCA76_30460 (NagA) [WCN81156.1]
CE14
  PCA76_04680 (McA) [WCN82382.1]
  PCA76_28045 (MshB) [WCN80712.1]
  PCA76_09985 [WCN83352.1]
CE15+CBM2
  PCA76_31745 [WCN81380.1]
AA10
  PCA76_05215 [WCN82479.1]
AA10+CBM12
  PCA76_08080 [WCN83004.1]
AA10+CBM2
  PCA76_22740 [WCN79782.1]
  PCA76_08065 [WCN83001.1]
CBM2
  PCA76_20240 [WCN79345.1]
  PCA76_10325 [WCN83413.1]
  PCA76_20775 [WCN79448.1]
  PCA76_29545 [WCN80985.1]
  PCA76_20725 [WCN79438.1]
CBM2+GH18
  PCA76_27320 [WCN80585.1]
  PCA76_24045 [WCN80004.1]
CBM2+GH48
  PCA76_22265 [WCN79695.1]
CBM2+GH5
  PCA76_18885 [WCN79086.1]
CBM2+GH5+CBM46
  PCA76_05205 [WCN82477.1]
CBM2+GH6
  PCA76_26845 [WCN80499.1]
CBM2+GH62
  PCA76_13615 [WCN84001.1]
CBM2+PL1
  PCA76_07675 [WCN82932.1]
CBM2+PL11
  PCA76_23400 [WCN79899.1]
CBM3
  PCA76_05465 [WCN82528.1]
CBM4+GH9+CBM2
  PCA76_11140 [WCN83563.1]
CBM5+CBM12+GH19
  PCA76_14005 [WCN84076.1]
CBM6+CBM13
  PCA76_25455 [WCN80260.1]
  PCA76_11240 [WCN83581.1]
  PCA76_25460 [WCN80261.1]
  PCA76_09820 [WCN83323.1]
CBM6+CBM32+CBM32
  PCA76_20075 [WCN79313.1]
CBM6+CBM92
  PCA76_15725 [WCN84393.1]
CBM6+CBMnc+CBMnc
  PCA76_28835 [WCN80852.1]
CBM12+GH18
  PCA76_09415 [WCN83243.1]
CBM13
  PCA76_18725 [WCN79054.1]
  PCA76_31930 [WCN81411.1]
  PCA76_12875 [WCN83866.1]
  PCA76_05275 [WCN82491.1]
  PCA76_11690 [WCN84597.1]
  PCA76_20155 [WCN79328.1]
  PCA76_14475 [WCN84163.1]
CBM13+GH141
  PCA76_09850 [WCN83329.1]
CBM13+GH29
  PCA76_08865 [WCN83144.1]
CBM13+GH43+CBM91
  PCA76_10100 [WCN83371.1]
CBM13+GH46
  PCA76_19990 [WCN79297.1]
CBM13+GH54
  PCA76_09750 [WCN83309.1]
CBM13+GH62
  PCA76_31795 [WCN81390.1]
CBM32
  PCA76_13750 [WCN84026.1]
  PCA76_21155 [WCN79516.1]
  PCA76_14180 [WCN84625.1]
CBM32+CBM32+CBM32+GH2
  PCA76_19480 [WCN79198.1]
CBM32+CBM32+GH55
  PCA76_18075 [WCN78935.1]
CBM32+CBM32+GH87
  PCA76_01095 [WCN81734.1]
  PCA76_07105 [WCN82831.1]
CBM32+GH20
  PCA76_08820 [WCN83135.1]
CBM32+GH92
  PCA76_14015 [WCN84078.1]
CBM40+CBM13
  PCA76_08785 [WCN83128.1]
CBM48+CBM48+GH13
  PCA76_10760 (GlgB) [WCN83493.1]
CBM48+GH13
  PCA76_15115 (TreZ) [WCN84283.1]
  PCA76_15105 (GlgX) [WCN84281.1]
CBM63
  PCA76_05945 [WCN82617.1]
  PCA76_24770 [WCN80138.1]
CBM66+PL3
  PCA76_05710 [WCN82575.1]
CBM92
  PCA76_14190 (fragment) [WCN84108.1]
  PCA76_15730 [WCN84639.1]
CBM92+CBM92
  PCA76_05895 [WCN82608.1]
CBMnc
  PCA76_09135 [WCN83191.1]